Pathway: Naphthalene degradation - Proteus columbae
KEGG pathway pcol00626
Organism: Proteus columbae (Prokaryotes > Bacteria > Enterobacteria > Proteus)
The steps and any description are KEGG's general ones. This genome's genes are matched to them by orthology.
Only part of this genome's gene assignments is listed here.
Class: Metabolism > Xenobiotics biodegradation and metabolism

Reactions
  1-Hydroxymethylnaphthalene => 1-Naphthaldehyde. 1-Hydroxymethylnaphthalene + NAD+ <=> 1-Naphthaldehyde + NADH + H+ (R06917, EC 1.1.1.1). Catalysed by S-(hydroxymethyl)glutathione dehydrogenase / alcohol dehydrogenase: F1325_05045; acetaldehyde dehydrogenase / alcohol dehydrogenase: adhE (F1325_10565); alcohol dehydrogenase: yiaY (F1325_05740).
  (2-Naphthyl)methanol => 2-Naphthaldehyde. (2-Naphthyl)methanol + NAD+ <=> 2-Naphthaldehyde + NADH + H+ (R06927, EC 1.1.1.1). Catalysed by S-(hydroxymethyl)glutathione dehydrogenase / alcohol dehydrogenase: F1325_05045; acetaldehyde dehydrogenase / alcohol dehydrogenase: adhE; alcohol dehydrogenase: yiaY.
